Glycine and Serine Metabolism in Herbiconiux solani NBRC 106740
Subsystem of EMBL GEMs Herbiconiux solani NBRC 106740, a genome-scale metabolic model of Herbiconiux solani NBRC 106740. It holds 10 reactions and 15 genes.
The model file names no subsystems; reactions are grouped by the subsystem or pathway that their identifiers have in BiGG, VMH, KEGG or MetaCyc, so a group may be only a fragment of its pathway.

reaction | equation | compartment | EC | gene rule | PMID
D-serine dehydrogenase | Nicotinamide adenine dinucleotide phosphate + D-Serine <=> 2-Aminomalonate semialdehyde + H+ + Nicotinamide adenine dinucleotide phosphate - reduced | cytosol | - | WP_066039510.1 or WP_066040186.1 | -
L-serine dehydrogenase | Nicotinamide adenine dinucleotide phosphate + L-Serine <=> 2-Aminomalonate semialdehyde + H+ + Nicotinamide adenine dinucleotide phosphate - reduced | cytosol | 1.1.1.276 | WP_066039510.1 or WP_066040186.1 | -
Glycerate kinase | ATP + (R)-Glycerate => D-Glycerate 2-phosphate + ADP + H+ | cytosol | 2.7.1.31 | WP_066043410.1 | -
Phosphoglycerate dehydrogenase | 3-Phospho-D-glycerate + Nicotinamide adenine dinucleotide => 3-Phosphohydroxypyruvate + H+ + Nicotinamide adenine dinucleotide - reduced | cytosol | 1.1.1.95 | WP_066039419.1 or WP_066039775.1 or WP_066041487.1 or WP_066042009.1 | -
Phosphoserine transaminase | 3-Phosphohydroxypyruvate + L-Glutamate => 2-Oxoglutarate + O-Phospho-L-serine | cytosol | 2.6.1.52 | WP_066041535.1 | -
Phosphoserine phosphatase (L-serine) | H2O + O-Phospho-L-serine => Phosphate + L-Serine | cytosol | 3.1.3.3 | WP_066038805.1 or WP_066039072.1 | -
Glycine hydroxymethyltransferase, reversible | L-Serine + 5,6,7,8-Tetrahydrofolate <=> Glycine + H2O + 5,10-Methylenetetrahydrofolate | cytosol | 2.1.2.1 | WP_066040977.1 | -
L-serine deaminase | L-Serine => Ammonium + Pyruvate | cytosol | 4.3.1.19 | WP_066039532.1 or WP_066040445.1 | -
D-serine deaminase | D-Serine => Ammonium + Pyruvate | cytosol | 4.3.1.18 | WP_066039532.1 | -
L-threonine dehydrogenase | Nicotinamide adenine dinucleotide + L-Threonine => L-2-Amino-3-oxobutanoate + H+ + Nicotinamide adenine dinucleotide - reduced | cytosol | 1.1.1.103 | WP_066039753.1 or WP_084361401.1 | -